Organism: Macaca mulatta

Receptors in cell-cell communication lists:
CD5: listed by ConnectomeDB2025; inferred from the human pair; PMID 9723705

Ligand: CD5L